EMBL GEMs Paenirhodobacter enshiensis DW2 9: Transport, Outer Membrane Porin
Organism: Paenirhodobacter enshiensis DW2 9
84 reactions and 5 genes.
The model file names no subsystems; reactions are grouped by the subsystem or pathway that their identifiers have in BiGG, VMH, KEGG or MetaCyc, so a group may be only a fragment of its pathway.

- 2',3'-Cyclic AMP [extracellular space] <-> 2',3'-Cyclic AMP [periplasm]. 23cAMP transport via diffusion (extracellular to periplasm), no gene assigned.
- 2',3'-Cyclic CMP [extracellular space] <-> 2',3'-Cyclic CMP [periplasm]. 23cCMP transport via diffusion (extracellular to periplasm), no gene assigned.
- 2',3'-Cyclic GMP [extracellular space] <-> 2',3'-Cyclic GMP [periplasm]. 23cGMP transport via diffusion (extracellular to periplasm), no gene assigned.
- 2',3'-Cyclic UMP [extracellular space] <-> 2',3'-Cyclic UMP [periplasm]. 23cUMP transport via diffusion (extracellular to periplasm), no gene assigned.
- 3 Hydroxyphenylacetic acid [extracellular space] <-> 3 Hydroxyphenylacetic acid [periplasm]. 3 hydroxyphenylacetic acid transport via diffusion extracellular to periplasm, encoded by WP_036638281.1.
- 5-Dehydro-D-gluconate [extracellular space] <-> 5-Dehydro-D-gluconate [periplasm]. 5-Dehydro-D-gluconate transport via diffusion (extracellular to periplasm), no gene assigned.
- Acetate [extracellular space] <-> Acetate [periplasm]. Acetate transport via diffusion (extracellular to periplasm), encoded by WP_051909803.1.
- Agmatine [extracellular space] <-> Agmatine [periplasm]. Agmatine transport via diffusion (extracellular to periplasm), no gene assigned.
- Arsenite [extracellular space] <-> Arsenite [periplasm]. Arsenite transport via diffusion (extracellular to periplasm), no gene assigned.
- L-Aspartate [extracellular space] <-> L-Aspartate [periplasm]. L-aspartate transport via diffusion (extracellular to periplasm), no gene assigned.
- Butanesulfonate [extracellular space] <-> Butanesulfonate [periplasm]. Butanesulfonate transport via diffusion (extracellular to periplasm), encoded by WP_051909803.1.
- Butyrate (n-C4:0) [extracellular space] <-> Butyrate (n-C4:0) [periplasm]. Butyrate transport via diffusion (extracellular to periplasm), encoded by WP_051909803.1.
- Calcium [extracellular space] <-> Calcium [periplasm]. Calcium (Ca+2) transport via diffusion (extracellular to periplasm) (EC 3.6.3.8), encoded by WP_051909803.1.
- Cadmium [extracellular space] <-> Cadmium [periplasm]. Cadmium (Cd+2) transport via diffusion (extracellular to periplasm), encoded by WP_051909803.1.
- Chloride [extracellular space] <-> Chloride [periplasm]. Chloride (Cl-1) transport via diffusion (extracellular to periplasm), encoded by WP_051909803.1.
- CO2 [extracellular space] <-> CO2 [periplasm]. CO2 transport via diffusion (extracellular to periplasm), encoded by WP_051909803.1.
- Co2+ [extracellular space] <-> Co2+ [periplasm]. Cobalt (Co+2) transport via diffusion (extracellular to periplasm), encoded by WP_051909803.1.
- Cu2+ [extracellular space] <-> Cu2+ [periplasm]. Copper (Cu+2) transport via diffusion (extracellular to periplasm), encoded by WP_051909803.1.
- Cu+ [extracellular space] <-> Cu+ [periplasm]. Copper (Cu+1) transport via diffusion (extracellular to periplasm), encoded by WP_051909803.1.
- D Arabinose [extracellular space] <-> D Arabinose [periplasm]. D-arabinose transport via diffusion (extracellular to periplasm), encoded by WP_036638281.1.
- Decanoate (n-C10:0) [extracellular space] <-> Decanoate (n-C10:0) [periplasm]. Decanoate transport via diffusion (extracellular to periplasm), no gene assigned.
- Ethanesulfonate [extracellular space] <-> Ethanesulfonate [periplasm]. Ethanesulfonate transport via diffusion (extracellular to periplasm), encoded by WP_051909803.1.
- Ethanol [extracellular space] <-> Ethanol [periplasm]. Ethanol transport via diffusion (extracellular to periplasm), encoded by WP_051909803.1.
- Fe2+ [extracellular space] <-> Fe2+ [periplasm]. Iron (II) transport via diffusion (extracellular to periplasm), encoded by WP_051909803.1.
- Fe3+ [extracellular space] <-> Fe3+ [periplasm]. Iron (III) transport via diffusion (extracellular to periplasm), encoded by WP_051909803.1.
- Formamide [extracellular space] <-> Formamide [periplasm]. Formamide transport via diffusion extracellular to periplasm, no gene assigned.
- Formate [extracellular space] <-> Formate [periplasm]. Formate transport via diffusion (extracellular to periplasm), encoded by WP_051909803.1.
- Fumarate [extracellular space] <-> Fumarate [periplasm]. Fumarate transport via diffusion (extracellular to periplasm), no gene assigned.
- Sn-Glycero-3-phosphocholine [extracellular space] <-> Sn-Glycero-3-phosphocholine [periplasm]. Glycero-3-phosphocholine transport via diffusion (extracellular to periplasm), no gene assigned.
- Sn-Glycero-3-phospho-1-inositol [extracellular space] <-> Sn-Glycero-3-phospho-1-inositol [periplasm]. Glycero-3-phospho-1-inositol transport via diffusion (extracellular to periplasm), no gene assigned.
- Glycerophosphoserine [extracellular space] <-> Glycerophosphoserine [periplasm]. Glycerophosphserine transport via diffusion (extracellular to periplasm), no gene assigned.
- L-Galactonate [extracellular space] <-> L-Galactonate [periplasm]. L-galactonate transport via diffusion (extracellular to periplasm), no gene assigned.
- D-Galacturonate [extracellular space] <-> D-Galacturonate [periplasm]. D-galacturonate transport via diffusion (extracellular to periplasm), encoded by WP_051909803.1.
- D-Glucuronate [extracellular space] <-> D-Glucuronate [periplasm]. D-glucuronat transport via diffusion (extracellular to periplasm), encoded by WP_051909803.1.
- Glycine betaine [extracellular space] <-> Glycine betaine [periplasm]. Glycine betaine transport via diffusion (extracellular to periplasm), no gene assigned.
- Glycerol 2-phosphate [extracellular space] <-> Glycerol 2-phosphate [periplasm]. Glycerol-2-phosphate transport via diffusion (extracellular to periplasm), no gene assigned.
- Glycerol [extracellular space] <-> Glycerol [periplasm]. Glycerol transport via diffusion (extracellular to periplasm), encoded by WP_051909803.1.
- Glycine [extracellular space] <-> Glycine [periplasm]. Glycine transport via diffusion (extracellular to periplasm), no gene assigned.
- Guanosine [extracellular space] <-> Guanosine [periplasm]. Guanosine transport via diffusion (extracellular to periplasm), no gene assigned.
- H2O [extracellular space] <-> H2O [periplasm]. H2O transport via diffusion (extracellular to periplasm), encoded by WP_036636036.1 or WP_036636307.1 or WP_051909803.1 or WP_051909843.1 (can also be spontaneous).
- H2 [extracellular space] <-> H2 [periplasm]. Hydrogen transport via diffusion (extracellular to periplasm), encoded by WP_051909803.1.
- 3-hydroxycinnamic acid [extracellular space] <-> 3-hydroxycinnamic acid [periplasm]. 3-hydroxycinnamic acid transport via diffusion (extracellular to periplasm), no gene assigned.
- Hg2+ [extracellular space] <-> Hg2+ [periplasm]. Mercury (Hg+2) transport via diffusion (extracellular to periplasm), no gene assigned.
- L-Histidine [extracellular space] <-> L-Histidine [periplasm]. L-histidine transport via diffusion (extracellular to periplasm), no gene assigned.
- 3-(3-hydroxy-phenyl)propionate [extracellular space] <-> 3-(3-hydroxy-phenyl)propionate [periplasm]. 3-(3-hydroxyphenyl)propionate transport via diffusion (extracellular to periplasm), no gene assigned.
- H+ [extracellular space] <-> H+ [periplasm]. Proton transport via diffusion (extracellular to periplasm), encoded by WP_051909803.1.
- Hypoxanthine [extracellular space] <-> Hypoxanthine [periplasm]. Hypoxanthine transport via diffusion (extracellular to periplasm), encoded by WP_051909803.1.
- L-Isoleucine [extracellular space] <-> L-Isoleucine [periplasm]. L-isoleucine transport via diffusion (extracellular to periplasm), encoded by WP_051909803.1.
- Isethionic acid [extracellular space] <-> Isethionic acid [periplasm]. Isethionate transport via diffusion (extracellular to periplasm), encoded by WP_051909803.1.
- Potassium [extracellular space] <-> Potassium [periplasm]. Potassium transport via diffusion (extracellular to periplasm), encoded by WP_051909803.1.
- L-Leucine [extracellular space] <-> L-Leucine [periplasm]. L-leucine transport via diffusion (extracellular to periplasm), encoded by WP_051909803.1.
- L-Lysine [extracellular space] <-> L-Lysine [periplasm]. L-lysine transport via diffusion (extracellular to periplasm), encoded by WP_051909803.1.
- D-Malate [extracellular space] <-> D-Malate [periplasm]. D-Malate transport via diffusion (extracellular to periplasm), no gene assigned.
- Methanol [extracellular space] <-> Methanol [periplasm]. Methanol transport via diffusion (extracellular to periplasm), encoded by WP_051909803.1.
- L-Methionine [extracellular space] <-> L-Methionine [periplasm]. L-methionine transport via diffusion (extracellular to periplasm), no gene assigned.
- Magnesium [extracellular space] <-> Magnesium [periplasm]. Magnesium (Mg+2) transport via diffusion (extracellular to periplasm), encoded by WP_051909803.1.
- Mn2+ [extracellular space] <-> Mn2+ [periplasm]. Manganese (Mn+2) transport via diffusion (extracellular to periplasm), encoded by WP_051909803.1.
- Molybdate [extracellular space] <-> Molybdate [periplasm]. Molybdate transport via diffusion (extracellular to periplasm), encoded by WP_051909803.1.
- Methanesulfonate [extracellular space] <-> Methanesulfonate [periplasm]. Methanesulfonate transport via diffusion (extracellular to periplasm), encoded by WP_051909803.1.
- Nitrous oxide [extracellular space] <-> Nitrous oxide [periplasm]. Nitrious oxide transport via diffusion (extracellular to periplasm), no gene assigned.
- Sodium [extracellular space] <-> Sodium [periplasm]. Sodium transport via diffusion (extracellular to periplasm), encoded by WP_051909803.1.
- Ammonium [extracellular space] <-> Ammonium [periplasm]. Ammonia transport via diffusion (extracellular to periplasm), encoded by WP_051909803.1 (can also be spontaneous).
- Nickel [extracellular space] <-> Nickel [periplasm]. Nickel transport via diffusion (extracellular to periplasm), encoded by WP_051909803.1.
- Nitrite [extracellular space] <-> Nitrite [periplasm]. Nitrite transport via diffusion (extracellular to periplasm), encoded by WP_051909803.1.
- Nitrate [extracellular space] <-> Nitrate [periplasm]. Nitrate transport via diffusion (extracellular to periplasm), encoded by WP_051909803.1.
- Oxaloacetate [extracellular space] <-> Oxaloacetate [periplasm]. Oxaloacetate transport via diffusion extracellular to periplasm (EC 5.3.2.2), no gene assigned.
- Octanoate (n-C8:0) [extracellular space] <-> Octanoate (n-C8:0) [periplasm]. Octanoate transport via diffusion (extracellular to periplasm), no gene assigned.
- Ornithine [extracellular space] <-> Ornithine [periplasm]. Ornithine transport via diffusion (extracellular to periplasm), no gene assigned.
- Orotate [extracellular space] <-> Orotate [periplasm]. Orotate transport via diffusion (extracellular to periplasm), no gene assigned.
- Phenylacetaldehyde [extracellular space] <-> Phenylacetaldehyde [periplasm]. Phenethylacetaldehyde transport via diffusion (extracellular to periplasm), no gene assigned.
- Phosphate [extracellular space] <-> Phosphate [periplasm]. Phosphate transport via diffusion (extracellular to periplasm), encoded by WP_051909803.1.
- Propionate (n-C3:0) [extracellular space] <-> Propionate (n-C3:0) [periplasm]. Propionate transport via diffusion, encoded by WP_051909803.1.
- L-Prolinylglycine [extracellular space] <-> L-Prolinylglycine [periplasm]. L-Prolinylglycine transport via diffusion (extracellular to periplasm), no gene assigned.
- L-Proline [extracellular space] <-> L-Proline [periplasm]. L-proline transport via diffusion (extracellular to periplasm), no gene assigned.
- Pyruvate [extracellular space] <-> Pyruvate [periplasm]. Pyruvate transport via diffusion (extracellular to periplasm), encoded by WP_051909803.1.
- Shikimate [extracellular space] <-> Shikimate [periplasm]. Shikimate transport via diffusion (extracellular to periplasm), no gene assigned.
- Sulfite [extracellular space] <-> Sulfite [periplasm]. Sulfite transport via diffusion (extracellular to periplasm), encoded by WP_051909803.1.
- Sulfate [extracellular space] <-> Sulfate [periplasm]. Sulfate transport via diffusion (extracellular to periplasm), encoded by WP_051909803.1.
- Spermidine [extracellular space] <-> Spermidine [periplasm]. Spermidine transport via diffusion (extracellular to periplasm), no gene assigned.
- Sulfoacetate [extracellular space] <-> Sulfoacetate [periplasm]. Sulfoaceate transport via diffusion (extracellular to periplasm), encoded by WP_051909803.1.
- Taurine [extracellular space] <-> Taurine [periplasm]. Taurine transport via diffusion (extracellular to periplasm), encoded by WP_051909803.1.
- Thiosulfate [extracellular space] <-> Thiosulfate [periplasm]. Thiosulfate transport via diffusion (extracellular to periplasm), encoded by WP_051909803.1.
- L-Valine [extracellular space] <-> L-Valine [periplasm]. L-valine transport via diffusion (extracellular to periplasm), encoded by WP_051909803.1.
- Zinc [extracellular space] <-> Zinc [periplasm]. Zinc (Zn+2) transport via diffusion (extracellular to periplasm), encoded by WP_051909803.1.

Genes: WP_036638281.1, WP_051909803.1, WP_036636036.1, WP_036636307.1, WP_051909843.1